Pathway: Starch and sucrose metabolism - Thermoproteus uzoniensis
KEGG pathway tuz00500
Organism: Thermoproteus uzoniensis (Prokaryotes > Archaea > Thermoproteota > Thermoproteus)
Projected from a reference pathway through KEGG orthologs, so not all of it need apply to this organism.
Class: Metabolism > Carbohydrate metabolism

[Reactions]
- ADP-glucose => Amylose. ADP-glucose + Amylose <=> ADP + Amylose (R02421, EC 2.4.1.21). Catalysed by starch synthase: TUZN_2094.
- Starch => D-Glucose 1-phosphate. Starch + Orthophosphate <=> Amylose + D-Glucose 1-phosphate (R02111, EC 2.4.1.1). Catalysed by glycogen phosphorylase: TUZN_2157; 4-alpha-glucanotransferase: TUZN_0346.
- D-Glucose => D-Glucose 6-phosphate. ATP + D-Glucose <=> ADP + D-Glucose 6-phosphate (R00299, EC 2.7.1.2). Catalysed by glucokinase: TUZN_1879.
- D-Glucose + ADP-glucose => alpha,alpha-Trehalose. ADP-glucose + D-Glucose <=> alpha,alpha-Trehalose + ADP (R08946, EC 2.4.1.245). Catalysed by trehalose synthase: TUZN_0976.
- D-Glucose + UDP-glucose => alpha,alpha-Trehalose. UDP-glucose + D-Glucose <=> alpha,alpha-Trehalose + UDP (R11306, EC 2.4.1.245). Catalysed by trehalose synthase: TUZN_0976.
- D-Glucose 6-phosphate <=> D-Fructose 6-phosphate (R00771, EC 5.3.1.9). Catalysed by glucose/mannose-6-phosphate isomerase: TUZN_0650.
- UDP-glucose + D-Glucose 6-phosphate => alpha,alpha'-Trehalose 6-phosphate. UDP-glucose + alpha-D-Glucose 6-phosphate <=> UDP + alpha,alpha'-Trehalose 6-phosphate (R02737, EC 2.4.1.15). Catalysed by trehalose 6-phosphate synthase/phosphatase: TUZN_0840.
- alpha,alpha'-Trehalose 6-phosphate => alpha,alpha-Trehalose. alpha,alpha'-Trehalose 6-phosphate + H2O <=> alpha,alpha-Trehalose + Orthophosphate (R02778, EC 3.1.3.12). Catalysed by trehalose 6-phosphate synthase/phosphatase: TUZN_0840.
- Cellobiose => D-Glucose. Cellobiose + H2O <=> 2 D-Glucose (R00306, EC 3.2.1.21). Catalysed by beta-glucosidase: TUZN_2005.
- Cellodextrin => Cellobiose + D-Glucose. Cellodextrin + (n-2) H2O <=> (n-2) D-Glucose + Cellobiose (R02887, EC 3.2.1.21). Catalysed by beta-glucosidase: TUZN_2005.
- Starch => D-Glucose. Starch + H2O <=> D-Glucose + Starch (R01790, EC 3.2.1.3). Catalysed by glucoamylase: TUZN_0955.
- Starch <=> Dextrin + Maltose (R02112, EC 3.2.1.1, 3.2.1.133). Catalysed by cyclomaltodextrinase / maltogenic alpha-amylase / neopullulanase: TUZN_1763; alpha-amylase: TUZN_2154.
- Maltose => D-Glucose. Maltose + H2O <=> 2 D-Glucose (R00028, EC 3.2.1.20). Catalysed by alpha-glucosidase: TUZN_1455, TUZN_1762.
- Maltose => D-Glucose + Amylose. Amylose + n D-Glucose <=> n Maltose (R05196, EC 2.4.1.25). Catalysed by 4-alpha-glucanotransferase: TUZN_0346.
- Dextrin => D-Glucose. Dextrin + H2O <=> D-Glucose + Dextrin (R01791, EC 3.2.1.3). Catalysed by glucoamylase: TUZN_0955.
- Cyclomaltodextrin => Maltodextrin. Cyclomaltodextrin + H2O <=> Maltodextrin (R03122, EC 3.2.1.54). Catalysed by cyclomaltodextrinase / maltogenic alpha-amylase / neopullulanase: TUZN_1763.
- Maltodextrin => Maltose. Maltodextrin + H2O <=> Maltose (R11262, EC 3.2.1.1, 3.2.1.133). Catalysed by cyclomaltodextrinase / maltogenic alpha-amylase / neopullulanase: TUZN_1763; alpha-amylase: TUZN_2154.
- Sucrose => D-Glucose + D-Fructose. Sucrose + H2O <=> D-Fructose + D-Glucose (R00801, EC 3.2.1.20). Catalysed by alpha-glucosidase: TUZN_1455, TUZN_1762.
- beta-D-Glucoside => D-Glucose. beta-D-Glucoside + H2O <=> D-Glucose + ROH (R03527, EC 3.2.1.21). Catalysed by beta-glucosidase: TUZN_2005.
